Organism: Rhizobium terricola. Proteins placed by automatic annotation (unreviewed entries).

Sub-pathway: phenylpyruvate from prephenate
Step 1 of 1: prephenate dehydratase (EC 4.2.1.51). Genes: HHL25_14515 (A0A7Y0FWC5)
  prephenate + H(+) = 3-phenylpyruvate + CO2 + H2O [RHEA:21648]

Pathway: L-phenylalanine biosynthesis (amino-acid biosynthesis) in Rhizobium terricola.
